Tyrosine, Tryptophan, and Phenylalanine Metabolism in Robiginitomaculum antarcticum DSM 21748
Subsystem of EMBL GEMs Robiginitomaculum antarcticum DSM 21748, a genome-scale metabolic model of Robiginitomaculum antarcticum DSM 21748. It holds 20 reactions and 21 genes.
The model file names no subsystems; reactions are grouped by the subsystem or pathway that their identifiers have in BiGG, VMH, KEGG or MetaCyc, so a group may be only a fragment of its pathway.

- D-Erythrose 4-phosphate + H2O + Phosphoenolpyruvate => 2-Dehydro-3-deoxy-D-arabino-heptonate 7-phosphate + Phosphate in the cytosol. 3-deoxy-D-arabino-heptulosonate 7-phosphate synthetase (EC 2.5.1.54), encoded by WP_017931022.1.
- 2-Dehydro-3-deoxy-D-arabino-heptonate 7-phosphate => 3-Dehydroquinate + Phosphate in the cytosol. 3-dehydroquinate synthase (EC 4.2.3.4), encoded by WP_017932413.1.
- 3-Dehydroquinate => 3-Dehydroshikimate + H2O in the cytosol. 3-dehydroquinate dehydratase, irreversible (EC 4.2.1.10), encoded by WP_017930468.1.
- 3-Dehydroshikimate + H+ + Nicotinamide adenine dinucleotide phosphate - reduced <=> Nicotinamide adenine dinucleotide phosphate + Shikimate in the cytosol. Shikimate dehydrogenase (EC 1.1.1.282), encoded by WP_017932346.1.
- ATP + Shikimate => ADP + H+ + Shikimate 5-phosphate in the cytosol. Shikimate kinase (EC 2.7.1.71), encoded by WP_017932412.1.
- Phosphoenolpyruvate + Shikimate 5-phosphate <=> 5-O-(1-Carboxyvinyl)-3-phosphoshikimate + Phosphate in the cytosol. 3-phosphoshikimate 1-carboxyvinyltransferase (EC 2.5.1.19), encoded by WP_017931110.1.
- 5-O-(1-Carboxyvinyl)-3-phosphoshikimate => Chorismate + Phosphate in the cytosol. Chorismate synthase (EC 4.2.3.5), encoded by WP_017930086.1.
- Chorismate + L-Glutamine => Anthranilate + L-Glutamate + H+ + Pyruvate in the cytosol. Anthranilate synthase (EC 4.1.3.27), encoded by WP_017930581.1 and WP_017930582.1.
- Anthranilate + 5-Phospho-alpha-D-ribose 1-diphosphate => Diphosphate + N-(5-Phospho-D-ribosyl)anthranilate in the cytosol. Anthranilate phosphoribosyltransferase (EC 2.4.2.18), encoded by WP_017930583.1.
- N-(5-Phospho-D-ribosyl)anthranilate => 1-(2-Carboxyphenylamino)-1-deoxy-D-ribulose 5-phosphate in the cytosol. Phosphoribosylanthranilate isomerase (irreversible) (EC 5.3.1.24), encoded by WP_017930074.1 or WP_017931558.1.
- 1-(2-Carboxyphenylamino)-1-deoxy-D-ribulose 5-phosphate + H+ => C'-(3-Indolyl)-glycerol 3-phosphate + CO2 + H2O in the cytosol. Indole-3-glycerol-phosphate synthase (EC 4.1.1.48), encoded by WP_017930584.1.
- C'-(3-Indolyl)-glycerol 3-phosphate + L-Serine => Glyceraldehyde 3-phosphate + H2O + L-Tryptophan in the cytosol. Tryptophan synthase (indoleglycerol phosphate) (EC 4.2.1.20), encoded by WP_017931554.1 and WP_017931557.1.
- C'-(3-Indolyl)-glycerol 3-phosphate => Glyceraldehyde 3-phosphate + Indole in the cytosol. Tryptophan synthase (indoleglycerol phosphate) (EC 4.2.1.20), encoded by WP_017931554.1.
- Indole + L-Serine => H2O + L-Tryptophan in the cytosol. Tryptophan synthase (indole) (EC 4.2.1.20), encoded by WP_017931557.1.
- 2-Oxoglutarate + L-Phenylalanine <=> L-Glutamate + Phenylpyruvate in the cytosol. Phenylalanine transaminase (EC 2.6.1.9), encoded by WP_017930942.1 or WP_017931643.1 or WP_017931867.1.
- 2-Oxoglutarate + L-Tyrosine <=> 3-(4-Hydroxyphenyl)pyruvate + L-Glutamate in the cytosol. Tyrosine transaminase (EC 2.6.1.1, 2.6.1.5, 2.6.1.57), encoded by WP_017930942.1 or WP_017931643.1.
- Chorismate => Prephenate in the cytosol. Chorismate mutase (EC 5.4.99.5), encoded by WP_083898949.1.
- Nicotinamide adenine dinucleotide + Prephenate => 3-(4-Hydroxyphenyl)pyruvate + CO2 + Nicotinamide adenine dinucleotide - reduced in the cytosol. Prephenate dehydrogenase (EC 1.3.1.12), encoded by WP_017931110.1 or WP_017931304.1 or WP_083898949.1.
- H+ + Prephenate => CO2 + H2O + Phenylpyruvate in the cytosol. Prephenate dehydratase (EC 4.2.1.91), encoded by WP_017931295.1.
- H+ + Indolepyruvate <=> CO2 + Indole 3 acetaldehyde in the cytosol. Indole 3 pyruvate decarboxylase (EC 4.1.1.74), no gene assigned.

Genes: WP_017930583.1, WP_017930581.1, WP_017930582.1, WP_083898949.1, WP_017930086.1, WP_017931022.1, WP_017932413.1, WP_017930468.1, WP_017930584.1, WP_017930942.1, WP_017931643.1, WP_017931867.1, WP_017931110.1, WP_017931304.1, WP_017931295.1, WP_017930074.1, WP_017931558.1, WP_017932346.1, WP_017932412.1, WP_017931554.1, WP_017931557.1